Lipoic acid metabolism - Rhizobium binae
KEGG pathway rbq00785
Organism: Rhizobium binae (Prokaryotes > Bacteria > Alphaproteobacteria > Rhizobium)
Genes are placed on KEGG's reference pathway by orthology. The organism may not use every step.
Class: Metabolism > Metabolism of cofactors and vitamins

[Pyruvate oxidation, pyruvate => acetyl-CoA (module M00307, complete in this genome)]
1) Pyruvate + Thiamin diphosphate => 2-(alpha-Hydroxyethyl)thiamine diphosphate. Pyruvate + Thiamin diphosphate <=> 2-(alpha-Hydroxyethyl)thiamine diphosphate + CO2 (R00014, EC 1.2.4.1). Catalysed by pyruvate dehydrogenase E1 component subunit alpha: pdhA (J2J99_10115); pyruvate dehydrogenase E1 component subunit beta: J2J99_10120.
2) 2-(alpha-Hydroxyethyl)thiamine diphosphate + Enzyme N6-(lipoyl)lysine <=> [Dihydrolipoyllysine-residue acetyltransferase] S-acetyldihydrolipoyllysine + Thiamin diphosphate (R03270, EC 1.2.4.1). Catalysed by pyruvate dehydrogenase E1 component subunit alpha: pdhA; pyruvate dehydrogenase E1 component subunit beta: J2J99_10120.
3) [Dihydrolipoyllysine-residue acetyltransferase] S-acetyldihydrolipoyllysine => Acetyl-CoA + Enzyme N6-(dihydrolipoyl)lysine. Acetyl-CoA + Enzyme N6-(dihydrolipoyl)lysine <=> CoA + [Dihydrolipoyllysine-residue acetyltransferase] S-acetyldihydrolipoyllysine (R02569, EC 2.3.1.12). Catalysed by pyruvate dehydrogenase E2 component (dihydrolipoyllysine-residue acetyltransferase): J2J99_10125.
* Alternative to steps 1-3: Pyruvate => Acetyl-CoA. Pyruvate + CoA + NAD+ <=> Acetyl-CoA + CO2 + NADH + H+ (R00209, EC 1.2.1.104). Catalysed by pyruvate dehydrogenase E1 component subunit alpha: pdhA; pyruvate dehydrogenase E1 component subunit beta: J2J99_10120; dihydrolipoyl dehydrogenase: lpdA (J2J99_10140), J2J99_20590, lpdA (J2J99_24695); pyruvate dehydrogenase E2 component (dihydrolipoyllysine-residue acetyltransferase): J2J99_10125.
4) Enzyme N6-(dihydrolipoyl)lysine <=> Enzyme N6-(lipoyl)lysine. Enzyme N6-(dihydrolipoyl)lysine + NAD+ <=> Enzyme N6-(lipoyl)lysine + NADH + H+ (R07618, EC 1.8.1.4). Catalysed by dihydrolipoyl dehydrogenase: lpdA, J2J99_20590.

[Lipoic acid biosynthesis, plants and bacteria, octanoyl-ACP => dihydrolipoyl-E2/H (module M00881, complete in this genome)]
1) Octanoyl-[acp] => [Lipoyl-carrier protein E2]-N6-octanoyl-L-lysine. Octanoyl-[acp] + Lipoyl-carrier protein E2 <=> [Lipoyl-carrier protein E2]-N6-octanoyl-L-lysine + Acyl-carrier protein (R12427, EC 2.3.1.181). Catalysed by lipoyl(octanoyl) transferase: lipB (J2J99_11620).
2) [Lipoyl-carrier protein E2]-N6-octanoyl-L-lysine => Enzyme N6-(dihydrolipoyl)lysine. [Lipoyl-carrier protein E2]-N6-octanoyl-L-lysine + [Fe-S] cluster scaffold protein carrying a [4Fe-4S]2+ cluster + 2 S-Adenosyl-L-methionine + 2 Reduced [2Fe-2S] ferredoxin + 8 H+ <=> Enzyme N6-(dihydrolipoyl)lysine + [Fe-S] cluster scaffold protein + 2 Hydrogen sulfide + 4 Fe2+ + 2 L-Methionine + 2 5'-Deoxyadenosine + 2 Oxidized [2Fe-2S] ferredoxin (R12423, EC 2.8.1.8). Catalysed by lipoyl synthase: lipA (J2J99_10155).
3) From the substrate of step 1: Octanoyl-[acp] => [Glycine cleavage system H]-N6-octanoyl-L-lysine. Octanoyl-[acp] + Glycine cleavage system H <=> [Glycine cleavage system H]-N6-octanoyl-L-lysine + Acyl-carrier protein (R12428, EC 2.3.1.181). Catalysed by lipoyl(octanoyl) transferase: lipB.
4) [Glycine cleavage system H]-N6-octanoyl-L-lysine => Dihydrolipoylprotein. [Glycine cleavage system H]-N6-octanoyl-L-lysine + [Fe-S] cluster scaffold protein carrying a [4Fe-4S]2+ cluster + 2 S-Adenosyl-L-methionine + 2 Reduced [2Fe-2S] ferredoxin + 8 H+ <=> Dihydrolipoylprotein + [Fe-S] cluster scaffold protein + 2 Hydrogen sulfide + 4 Fe2+ + 2 L-Methionine + 2 5'-Deoxyadenosine + 2 Oxidized [2Fe-2S] ferredoxin (R12424, EC 2.8.1.8). Catalysed by lipoyl synthase: lipA.

[Glycine cleavage system (module M00621, complete in this genome)]
1) Glycine + Lipoylprotein <=> [Protein]-S8-aminomethyldihydrolipoyllysine + CO2 (R03425, EC 1.4.4.2). Catalysed by glycine cleavage system P protein (glycine dehydrogenase): gcvP (J2J99_11715).
2) [Protein]-S8-aminomethyldihydrolipoyllysine + Tetrahydrofolate <=> Dihydrolipoylprotein + 5,10-Methylenetetrahydrofolate + Ammonia (R04125, EC 2.1.2.10). Catalysed by glycine cleavage system T protein (aminomethyltransferase): gcvT (J2J99_11705).
3) Dihydrolipoylprotein <=> Lipoylprotein. Dihydrolipoylprotein + NAD+ <=> Lipoylprotein + NADH + H+ (R03815, EC 1.8.1.4). Catalysed by dihydrolipoyl dehydrogenase: lpdA, J2J99_20590.
4) From the substrate of step 2: Glycine + Tetrahydrofolate => Ammonia + 5,10-Methylenetetrahydrofolate. Glycine + Tetrahydrofolate + NAD+ <=> 5,10-Methylenetetrahydrofolate + Ammonia + CO2 + NADH + H+ (R01221, EC 1.4.1.27). Catalysed by glycine cleavage system P protein (glycine dehydrogenase): gcvP; dihydrolipoyl dehydrogenase: lpdA, J2J99_20590; glycine cleavage system T protein (aminomethyltransferase): gcvT; glycine cleavage system H protein: gcvH (J2J99_11710).

[Further reactions]
* Links Enzyme N6-(dihydrolipoyl)lysine + 2-Methylpropanoyl-CoA and [Dihydrolipoyllysine-residue (2-methylpropanoyl)transferase] S-(2-methylpropanoyl)dihydrolipoyllysine. 2-Methylpropanoyl-CoA + Enzyme N6-(dihydrolipoyl)lysine <=> CoA + [Dihydrolipoyllysine-residue (2-methylpropanoyl)transferase] S-(2-methylpropanoyl)dihydrolipoyllysine (R02662, EC 2.3.1.168). Catalysed by 2-oxoisovalerate dehydrogenase E2 component (dihydrolipoyl transacylase): J2J99_24690.
* Links Enzyme N6-(dihydrolipoyl)lysine + (S)-2-Methylbutanoyl-CoA and [Dihydrolipoyllysine-residue (2-methylpropanoyl)transferase] S-(2-methylbutanoyl)dihydrolipoyllysine. (S)-2-Methylbutanoyl-CoA + Enzyme N6-(dihydrolipoyl)lysine <=> CoA + [Dihydrolipoyllysine-residue (2-methylpropanoyl)transferase] S-(2-methylbutanoyl)dihydrolipoyllysine (R03174, EC 2.3.1.168). Catalysed by 2-oxoisovalerate dehydrogenase E2 component (dihydrolipoyl transacylase): J2J99_24690.
* Links Enzyme N6-(dihydrolipoyl)lysine + 3-Methylbutanoyl-CoA and [Dihydrolipoyllysine-residue (2-methylpropanoyl)transferase] S-(3-methylbutanoyl)dihydrolipoyllysine. 3-Methylbutanoyl-CoA + Enzyme N6-(dihydrolipoyl)lysine <=> CoA + [Dihydrolipoyllysine-residue (2-methylpropanoyl)transferase] S-(3-methylbutanoyl)dihydrolipoyllysine (R04097, EC 2.3.1.168). Catalysed by 2-oxoisovalerate dehydrogenase E2 component (dihydrolipoyl transacylase): J2J99_24690.
* 2-Oxoglutarate + Thiamin diphosphate => 3-Carboxy-1-hydroxypropyl-ThPP. 2-Oxoglutarate + Thiamin diphosphate <=> 3-Carboxy-1-hydroxypropyl-ThPP + CO2 (R00621, EC 1.2.4.2). Catalysed by 2-oxoglutarate dehydrogenase E1 component: J2J99_20625.
* 3-Carboxy-1-hydroxypropyl-ThPP + Enzyme N6-(lipoyl)lysine <=> [Dihydrolipoyllysine-residue succinyltransferase] S-succinyldihydrolipoyllysine + Thiamin diphosphate (R03316, EC 1.2.4.2). Catalysed by 2-oxoglutarate dehydrogenase E1 component: J2J99_20625.
* Links Thiamin diphosphate + 3-Methyl-2-oxobutanoic acid and 2-Methyl-1-hydroxypropyl-ThPP. 3-Methyl-2-oxobutanoic acid + Thiamin diphosphate <=> 2-Methyl-1-hydroxypropyl-ThPP + CO2 (R07599, EC 1.2.4.4). Catalysed by 2-oxoisovalerate dehydrogenase E1 component subunit alpha: J2J99_24680; 2-oxoisovalerate dehydrogenase E1 component subunit beta: J2J99_24685; 2-oxoisovalerate dehydrogenase E1 component: J2J99_32085.
* Links 2-Methyl-1-hydroxypropyl-ThPP + Enzyme N6-(lipoyl)lysine and Thiamin diphosphate + [Dihydrolipoyllysine-residue (2-methylpropanoyl)transferase] S-(2-methylpropanoyl)dihydrolipoyllysine. 2-Methyl-1-hydroxypropyl-ThPP + Enzyme N6-(lipoyl)lysine <=> [Dihydrolipoyllysine-residue (2-methylpropanoyl)transferase] S-(2-methylpropanoyl)dihydrolipoyllysine + Thiamin diphosphate (R07600, EC 1.2.4.4). Catalysed by 2-oxoisovalerate dehydrogenase E1 component subunit alpha: J2J99_24680; 2-oxoisovalerate dehydrogenase E1 component subunit beta: J2J99_24685; 2-oxoisovalerate dehydrogenase E1 component: J2J99_32085.
* Links Thiamin diphosphate + 4-Methyl-2-oxopentanoate and 3-Methyl-1-hydroxybutyl-ThPP. 4-Methyl-2-oxopentanoate + Thiamin diphosphate <=> 3-Methyl-1-hydroxybutyl-ThPP + CO2 (R07601, EC 1.2.4.4). Catalysed by 2-oxoisovalerate dehydrogenase E1 component subunit alpha: J2J99_24680; 2-oxoisovalerate dehydrogenase E1 component subunit beta: J2J99_24685; 2-oxoisovalerate dehydrogenase E1 component: J2J99_32085.
* Links 3-Methyl-1-hydroxybutyl-ThPP + Enzyme N6-(lipoyl)lysine and Thiamin diphosphate + [Dihydrolipoyllysine-residue (2-methylpropanoyl)transferase] S-(3-methylbutanoyl)dihydrolipoyllysine. 3-Methyl-1-hydroxybutyl-ThPP + Enzyme N6-(lipoyl)lysine <=> [Dihydrolipoyllysine-residue (2-methylpropanoyl)transferase] S-(3-methylbutanoyl)dihydrolipoyllysine + Thiamin diphosphate (R07602, EC 1.2.4.4). Catalysed by 2-oxoisovalerate dehydrogenase E1 component subunit alpha: J2J99_24680; 2-oxoisovalerate dehydrogenase E1 component subunit beta: J2J99_24685; 2-oxoisovalerate dehydrogenase E1 component: J2J99_32085.
* Links Thiamin diphosphate + (S)-3-Methyl-2-oxopentanoic acid and 2-Methyl-1-hydroxybutyl-ThPP. (S)-3-Methyl-2-oxopentanoic acid + Thiamin diphosphate <=> 2-Methyl-1-hydroxybutyl-ThPP + CO2 (R07603, EC 1.2.4.4). Catalysed by 2-oxoisovalerate dehydrogenase E1 component subunit alpha: J2J99_24680; 2-oxoisovalerate dehydrogenase E1 component subunit beta: J2J99_24685; 2-oxoisovalerate dehydrogenase E1 component: J2J99_32085.
* Links 2-Methyl-1-hydroxybutyl-ThPP + Enzyme N6-(lipoyl)lysine and Thiamin diphosphate + [Dihydrolipoyllysine-residue (2-methylpropanoyl)transferase] S-(2-methylbutanoyl)dihydrolipoyllysine. 2-Methyl-1-hydroxybutyl-ThPP + Enzyme N6-(lipoyl)lysine <=> [Dihydrolipoyllysine-residue (2-methylpropanoyl)transferase] S-(2-methylbutanoyl)dihydrolipoyllysine + Thiamin diphosphate (R07604, EC 1.2.4.4). Catalysed by 2-oxoisovalerate dehydrogenase E1 component subunit alpha: J2J99_24680; 2-oxoisovalerate dehydrogenase E1 component subunit beta: J2J99_24685; 2-oxoisovalerate dehydrogenase E1 component: J2J99_32085.
* [Dihydrolipoyllysine-residue succinyltransferase] S-glutaryldihydrolipoyllysine => Enzyme N6-(dihydrolipoyl)lysine + Glutaryl-CoA. Glutaryl-CoA + Enzyme N6-(dihydrolipoyl)lysine <=> CoA + [Dihydrolipoyllysine-residue succinyltransferase] S-glutaryldihydrolipoyllysine (R02571, EC 2.3.1.61). Catalysed by 2-oxoglutarate dehydrogenase E2 component (dihydrolipoamide succinyltransferase): odhB (J2J99_20615).
* [Dihydrolipoyllysine-residue succinyltransferase] S-succinyldihydrolipoyllysine => Succinyl-CoA + Enzyme N6-(dihydrolipoyl)lysine. Succinyl-CoA + Enzyme N6-(dihydrolipoyl)lysine <=> CoA + [Dihydrolipoyllysine-residue succinyltransferase] S-succinyldihydrolipoyllysine (R02570, EC 2.3.1.61). Catalysed by 2-oxoglutarate dehydrogenase E2 component (dihydrolipoamide succinyltransferase): odhB.

[Modules complete in this genome]
* Glycine cleavage system (M00621)
* Pyruvate oxidation, pyruvate => acetyl-CoA (M00307)
* Lipoic acid biosynthesis, plants and bacteria, octanoyl-ACP => dihydrolipoyl-E2/H (M00881)
